Organism: Amycolatopsis endophytica. Proteins placed by automatic annotation (unreviewed entries).

Member: glucuronate isomerase (EC 5.3.1.12). Genes: HNR02_004934 (A0A853BAA1)
  D-glucuronate = D-fructuronate [RHEA:13049]

Pathway: pentose and glucuronate interconversion (carbohydrate metabolism) in Amycolatopsis endophytica.
